# Lysine biosynthesis - Maribacter hydrothermalis
KEGG pathway mart00300
Organism: Maribacter hydrothermalis (Prokaryotes > Bacteria > Bacteroidota > Maribacter)
Projected from a reference pathway through KEGG orthologs, so not all of it need apply to this organism.
Class: Metabolism > Amino acid metabolism

Lysine biosynthesis, DAP aminotransferase pathway, aspartate => lysine (module M00527, complete in this genome):
(1) L-Aspartate => 4-Phospho-L-aspartate. ATP + L-Aspartate <=> ADP + 4-Phospho-L-aspartate (R00480, EC 2.7.2.4). Catalysed by aspartate kinase: BTR34_10105; bifunctional aspartokinase / homoserine dehydrogenase 1: BTR34_02470, BTR34_04445.
(2) 4-Phospho-L-aspartate => L-Aspartate 4-semialdehyde. L-Aspartate 4-semialdehyde + Orthophosphate + NADP+ <=> 4-Phospho-L-aspartate + NADPH + H+ (R02291, EC 1.2.1.11). Catalysed by aspartate-semialdehyde dehydrogenase: BTR34_07815.
(3) L-Aspartate 4-semialdehyde => (2S,4S)-4-Hydroxy-2,3,4,5-tetrahydrodipicolinate. L-Aspartate 4-semialdehyde + Pyruvate <=> (2S,4S)-4-Hydroxy-2,3,4,5-tetrahydrodipicolinate + H2O (R10147, EC 4.3.3.7). Catalysed by 4-hydroxy-tetrahydrodipicolinate synthase: BTR34_18370.
(4) (2S,4S)-4-Hydroxy-2,3,4,5-tetrahydrodipicolinate => 2,3,4,5-Tetrahydrodipicolinate. 2,3,4,5-Tetrahydrodipicolinate + NAD+ + H2O <=> (2S,4S)-4-Hydroxy-2,3,4,5-tetrahydrodipicolinate + NADH + H+ (R04198, EC 1.17.1.8). Catalysed by 4-hydroxy-tetrahydrodipicolinate reductase: BTR34_14520. Alternatively: 2,3,4,5-Tetrahydrodipicolinate + NADP+ + H2O <=> (2S,4S)-4-Hydroxy-2,3,4,5-tetrahydrodipicolinate + NADPH + H+ (R04199, EC 1.17.1.8). Catalysed by 4-hydroxy-tetrahydrodipicolinate reductase: BTR34_14520.
(5) 2,3,4,5-Tetrahydrodipicolinate <=> LL-2,6-Diaminoheptanedioate. LL-2,6-Diaminoheptanedioate + 2-Oxoglutarate <=> 2,3,4,5-Tetrahydrodipicolinate + L-Glutamate + H2O (R07613, EC 2.6.1.83). Catalysed by LL-diaminopimelate aminotransferase: BTR34_04360.
(6) LL-2,6-Diaminoheptanedioate <=> meso-2,6-Diaminoheptanedioate (R02735, EC 5.1.1.7). Catalysed by diaminopimelate epimerase: BTR34_00035.
(7) meso-2,6-Diaminoheptanedioate => L-Lysine. meso-2,6-Diaminoheptanedioate <=> L-Lysine + CO2 (R00451, EC 4.1.1.20). Catalysed by diaminopimelate decarboxylase: BTR34_02240, BTR34_13340.

Lysine biosynthesis, succinyl-DAP pathway, aspartate => lysine (module M00016, partly present):
(1) L-Aspartate => 4-Phospho-L-aspartate. Reaction R00480 (BTR34_10105, BTR34_02470, BTR34_04445), as in step 1 of module M00527.
(2) 4-Phospho-L-aspartate => L-Aspartate 4-semialdehyde. Reaction R02291 (BTR34_07815), as in step 2 of module M00527.
(3) L-Aspartate 4-semialdehyde => (2S,4S)-4-Hydroxy-2,3,4,5-tetrahydrodipicolinate. Reaction R10147 (BTR34_18370), as in step 3 of module M00527.
(4) (2S,4S)-4-Hydroxy-2,3,4,5-tetrahydrodipicolinate => 2,3,4,5-Tetrahydrodipicolinate. Reaction R04198 (BTR34_14520), as in step 4 of module M00527. Alternatively: Reaction R04199 (BTR34_14520), as in step 4 of module M00527.
(5) 2,3,4,5-Tetrahydrodipicolinate => N-Succinyl-2-L-amino-6-oxoheptanedioate. Succinyl-CoA + 2,3,4,5-Tetrahydrodipicolinate + H2O <=> CoA + N-Succinyl-2-L-amino-6-oxoheptanedioate (R04365, EC 2.3.1.117). Catalysed by 2,3,4,5-tetrahydropyridine-2,6-dicarboxylate N-succinyltransferase: BTR34_13470.
(6) N-Succinyl-2-L-amino-6-oxoheptanedioate <=> N-Succinyl-LL-2,6-diaminoheptanedioate. N-Succinyl-LL-2,6-diaminoheptanedioate + 2-Oxoglutarate <=> N-Succinyl-2-L-amino-6-oxoheptanedioate + L-Glutamate (R04475, EC 2.6.1.17). Catalysed by acetylornithine/N-succinyldiaminopimelate aminotransferase: BTR34_06185, BTR34_14300.
(7) N-Succinyl-LL-2,6-diaminoheptanedioate => LL-2,6-Diaminoheptanedioate. Reaction R02734. No gene is listed for this step.
(8) LL-2,6-Diaminoheptanedioate <=> meso-2,6-Diaminoheptanedioate. Reaction R02735 (BTR34_00035), as in step 6 of module M00527.
(9) meso-2,6-Diaminoheptanedioate => L-Lysine. Reaction R00451 (BTR34_02240, BTR34_13340), as in step 7 of module M00527.

Further reactions:
  meso-2,6-Diaminoheptanedioate => UDP-N-acetylmuramoyl-L-alanyl-gamma-D-glutamyl-meso-2,6-diaminopimelate. ATP + UDP-N-acetylmuramoyl-L-alanyl-D-glutamate + meso-2,6-Diaminoheptanedioate <=> ADP + Orthophosphate + UDP-N-acetylmuramoyl-L-alanyl-gamma-D-glutamyl-meso-2,6-diaminopimelate (R02788, EC 6.3.2.13). Catalysed by UDP-N-acetylmuramoyl-L-alanyl-D-glutamate--2,6-diaminopimelate ligase: BTR34_04110.
  UDP-N-acetylmuramoyl-L-alanyl-gamma-D-glutamyl-meso-2,6-diaminopimelate => UDP-N-acetylmuramoyl-L-alanyl-D-glutamyl-6-carboxy-L-lysyl-D-alanyl-D-alanine. ATP + UDP-N-acetylmuramoyl-L-alanyl-gamma-D-glutamyl-meso-2,6-diaminopimelate + D-Alanyl-D-alanine <=> ADP + Orthophosphate + UDP-N-acetylmuramoyl-L-alanyl-D-glutamyl-6-carboxy-L-lysyl-D-alanyl-D-alanine (R04617, EC 6.3.2.10). Catalysed by UDP-N-acetylmuramoyl-tripeptide--D-alanyl-D-alanine ligase: BTR34_04660.
  L-Homoserine <=> L-Aspartate 4-semialdehyde. L-Homoserine + NAD+ <=> L-Aspartate 4-semialdehyde + NADH + H+ (R01773, EC 1.1.1.3). Catalysed by bifunctional aspartokinase / homoserine dehydrogenase 1: BTR34_02470, BTR34_04445.
  L-Homoserine <=> L-Aspartate 4-semialdehyde. L-Homoserine + NADP+ <=> L-Aspartate 4-semialdehyde + NADPH + H+ (R01775, EC 1.1.1.3). Catalysed by bifunctional aspartokinase / homoserine dehydrogenase 1: BTR34_02470, BTR34_04445.

Modules complete in this genome:
  Lysine biosynthesis, DAP aminotransferase pathway, aspartate => lysine (M00527)
